One subsystem of EMBL GEMs Streptomyces monomycini NRRL B 24309, a genome-scale metabolic model of Streptomyces monomycini NRRL B 24309: 5 reactions and 5 genes.
The model file names no subsystems; reactions are grouped by the subsystem or pathway that their identifiers have in BiGG, VMH, KEGG or MetaCyc, so a group may be only a fragment of its pathway.

- Acetyl-CoA + Decanoyl CoA <=> 3-Oxododecanoyl-CoA + Coenzyme A in the cytosol. Acetyl CoA C acyltransferase  decanoyl CoA (EC 2.3.1.16), encoded by WP_030021632.1.
- Acetyl-CoA + Dodecanoyl CoA n C120CoA <=> 3-Oxotetradecanoyl-CoA + Coenzyme A in the cytosol. Acetyl CoA C acyltransferase  dodecanoyl CoA, encoded by WP_030021632.1.
- O2 + 2 2-Methylbutanoyl-CoA => 2 H2O + 2 Trans-2-Methylbut-2-enoyl-CoA in the cytosol. Acyl CoA dehydrogenase  2 methylbutnoyl CoA (EC 1.3.99.2), encoded by WP_030018894.1 or WP_030019040.1.
- Nicotinamide adenine dinucleotide + Decanoyl CoA <=> Trans-Dec-2-enoyl-CoA + H+ + Nicotinamide adenine dinucleotide - reduced in the cytosol. Acyl CoA dehydrogenase  decanoyl CoA (EC 1.1.1, 1.3.99.3), encoded by WP_030021672.1 or WP_030023807.1.
- Nicotinamide adenine dinucleotide + Dodecanoyl CoA n C120CoA <=> H+ + Nicotinamide adenine dinucleotide - reduced + Trans Dodec 2 enoyl CoA in the cytosol. Acyl CoA dehydrogenase  dodecanoyl CoA, encoded by WP_030021672.1 or WP_030023807.1.

Subsystem: Lipids